(R)-pantothenate biosynthesis in Ancylomarina salipaludis

Class: Cofactor biosynthesis. Proteins placed by automatic annotation (unreviewed entries).

Sub-pathway: (R)-pantoate from 3-methyl-2-oxobutanoate
Step 1 of 2: 3-methyl-2-oxobutanoate hydroxymethyltransferase (EC 2.1.2.11). Genes: panB (EO244_01595, A0A4Q1JQ98)
  (6R)-5,10-methylene-5,6,7,8-tetrahydrofolate + 3-methyl-2-oxobutanoate + H2O = 2-dehydropantoate + (6S)-5,6,7,8-tetrahydrofolate [RHEA:11824]

Sub-pathway: beta-alanine from L-aspartate
Step 1 of 1: aspartate 1-decarboxylase (EC 4.1.1.11). Genes: panD (EO244_10605, A0A4Q1JK41)
  L-aspartate + H(+) = beta-alanine + CO2 [RHEA:19497]

Sub-pathway: (R)-pantothenate from (R)-pantoate and beta-alanine
Step 1 of 1: pantoate--beta-alanine ligase (AMP-forming) (EC 6.3.2.1). Genes: panC (EO244_10610, A0A4Q1JL81)
  (R)-pantoate + beta-alanine + ATP = (R)-pantothenate + AMP + diphosphate + H(+) [RHEA:10912]
